KBase model GCF_000012225.1: Cofactor and Prosthetic Group Biosynthesis
Organism: Aster yellows witches'-broom phytoplasma AYWB
4 reactions.
The model file names no subsystems; reactions are grouped by the subsystem or pathway that their identifiers have in BiGG, VMH, KEGG or MetaCyc, so a group may be only a fragment of its pathway.

1. protoporphyrinogen oxidase (anaerobic) (rxn09180_c0), EC 1.3.3.4
   3 Fumarate + ProtoporphyrinogenIX -> 3 Succinate + Protoporphyrin  (cytosol)

2. S-adenosylmethione:2-demethylmenaquinone methyltransferase (rxn10094_c0)
   S-Adenosyl-L-methionine + 2-Demethylmenaquinone 8 -> S-Adenosyl-homocysteine + H+ + Menaquinone 8  (cytosol)

3. thiazole phosphate synthesis (rxn09310_c0)
   ATP + L-Tyrosine + L-Cysteine + 1-deoxy-D-xylulose5-phosphate -> H2O + CO2 + PPi + AMP + L-Alanine + 2 H+ + 4-Methyl-5--2-phosphoethyl-thiazole + 4-Hydroxy-benzylalcohol  (cytosol)

4. 2C-methyl-D-erythritol 2,4 cyclodiphosphate dehydratase (rxn05293_c0)
   NADH + H+ + 2-C-methyl-D-erythritol2-4-cyclodiphosphate -> H2O + NAD + 1-Hydroxy-2-methyl-2-butenyl 4-diphosphate  (cytosol)